Protein homeostasis > proteolysis > metallopeptidase activities > M48-class metallopeptidase activities > zinc metalloprotease (OMA1)
Zea mays, MapMan bin assignment (MapMan store resource 537)

Identifier: 19.4.5.5.3
Parent bin: Protein homeostasis > proteolysis > metallopeptidase activities > M48-class metallopeptidase activities

Genes assigned to this bin (1):
- LOC100279801 (uncharacterized LOC100279801)
